LOC103339757 targets
Prunus mume, PlantRegMap

Product: uncharacterized LOC103339757
Method: promoter motif matches that lie in conserved elements or pass the FunTFBS conservation filter

Targets with a functional binding site (FunTFBS) (8):
LOC103331367, LOC103318997, LOC103336872, LOC103332977, LOC103324064, LOC103332364, LOC103322761, LOC107880550

Targets with a motif in a conserved element (43):
LOC103318660, LOC103319157, LOC103319159, LOC103319341, LOC103319880, LOC103320331, LOC103321812, LOC103322140, LOC103323193, LOC103323388, LOC103323942, LOC103324301, LOC103324651, LOC103324873, LOC103328395, LOC103329302, LOC103330160, LOC103331205, LOC103331522, LOC103333650, LOC103333945, LOC103334025, LOC103334884, LOC103334955, LOC103335393,
LOC103336243, LOC103336570, LOC103336786, LOC103336827, LOC103337688, LOC103337763, LOC103337871, LOC103338143, LOC103338627, LOC103338802, LOC103339442, LOC103339735, LOC103339928, LOC103341034, LOC103341763, LOC103341764, LOC103342147, LOC103342853
